Cell wall organisation > pectin > modification and degradation > pectin acetylesterase
Helianthus annuus, MapMan bin assignment (PLAZA 5.0)

Identifier: 21.3.5.4
Parent bin: Cell wall organisation > pectin > modification and degradation

Genes assigned to this bin (15):
- HanXRQChr03g0081001
- HanXRQChr03g0081011
- HanXRQChr03g0082301
- HanXRQChr03g0082311
- HanXRQChr03g0082321
- HanXRQChr03g0082731
- HanXRQChr06g0173471
- HanXRQChr06g0173481
- HanXRQChr07g0206961
- HanXRQChr09g0249991
- HanXRQChr11g0334771
- HanXRQChr13g0406731
- HanXRQChr13g0412571
- HanXRQChr14g0462401
- HanXRQChr17g0537181
